A KEGG organism pathway
Organism: Campylobacter sputorum (Prokaryotes > Bacteria > Campylobacterota > Campylobacter)
Genes are placed on KEGG's reference pathway by orthology. The organism may not use every step.

[Reaction sequence 1 (genes listed for only part of it)]
1) GTP => 2,5-Diamino-6-(5-phospho-D-ribosylamino)pyrimidin-4(3H)-one. GTP + 4 H2O <=> Formate + 2,5-Diamino-6-(5-phospho-D-ribosylamino)pyrimidin-4(3H)-one + 2 Orthophosphate (R00425, EC 3.5.4.25). Catalysed by GTP cyclohydrolase II: ribA (CSF_1316); 3,4-dihydroxy 2-butanone 4-phosphate synthase / GTP cyclohydrolase II: ribAB (CSF_0167).
2) 2,5-Diamino-6-(5-phospho-D-ribosylamino)pyrimidin-4(3H)-one => 5-Amino-6-(5'-phosphoribosylamino)uracil. 2,5-Diamino-6-(5-phospho-D-ribosylamino)pyrimidin-4(3H)-one + H2O <=> 5-Amino-6-(5'-phosphoribosylamino)uracil + Ammonia (R03459, EC 3.5.4.26). Catalysed by diaminohydroxyphosphoribosylaminopyrimidine deaminase / 5-amino-6-(5-phosphoribosylamino)uracil reductase: ribD (CSF_0364).
3) 5-Amino-6-(5'-phosphoribosylamino)uracil => 5-Amino-6-(5'-phospho-D-ribitylamino)uracil. 5-Amino-6-(5'-phospho-D-ribitylamino)uracil + NADP+ <=> 5-Amino-6-(5'-phosphoribosylamino)uracil + NADPH + H+ (R03458, EC 1.1.1.193). Catalysed by diaminohydroxyphosphoribosylaminopyrimidine deaminase / 5-amino-6-(5-phosphoribosylamino)uracil reductase: ribD.
4) 5-Amino-6-(5'-phospho-D-ribitylamino)uracil => 5-Amino-6-(1-D-ribitylamino)uracil. Reaction R07280. No gene is listed for this step.
5) New starting compound: D-Ribulose 5-phosphate => L-3,4-Dihydroxybutan-2-one 4-phosphate. D-Ribulose 5-phosphate <=> L-3,4-Dihydroxybutan-2-one 4-phosphate + Formate (R07281, EC 4.1.99.12). Catalysed by 3,4-dihydroxy 2-butanone 4-phosphate synthase / GTP cyclohydrolase II: ribAB.
6) 5-Amino-6-(1-D-ribitylamino)uracil + L-3,4-Dihydroxybutan-2-one 4-phosphate => 6,7-Dimethyl-8-(D-ribityl)lumazine. 5-Amino-6-(1-D-ribitylamino)uracil + L-3,4-Dihydroxybutan-2-one 4-phosphate <=> 6,7-Dimethyl-8-(D-ribityl)lumazine + 2 H2O + Orthophosphate (R04457, EC 2.5.1.78). Catalysed by 6,7-dimethyl-8-ribityllumazine synthase: ribH (CSF_0070).
7) 6,7-Dimethyl-8-(D-ribityl)lumazine => Riboflavin. 2 6,7-Dimethyl-8-(D-ribityl)lumazine <=> Riboflavin + 5-Amino-6-(1-D-ribitylamino)uracil (R00066, EC 2.5.1.9). Catalysed by riboflavin synthase: ribE (CSF_0971).
8) Riboflavin => FMN. ATP + Riboflavin <=> ADP + FMN (R00549, EC 2.7.1.26). Catalysed by riboflavin kinase / FMN adenylyltransferase: ribF (CSF_0444).
9) FMN => FAD. ATP + FMN <=> Diphosphate + FAD (R00161, EC 2.7.7.2). Catalysed by riboflavin kinase / FMN adenylyltransferase: ribF.

[Further reactions]
Dimethylallyl phosphate + Reduced FMN => Prenylated FMNH2. Dimethylallyl phosphate + Reduced FMN <=> Prenylated FMNH2 + Orthophosphate (R11225, EC 2.5.1.129). Catalysed by flavin prenyltransferase: ubiX (CSF_1132).

[Compounds on the reference map, across all species]
FAD; GTP; FMN; D-Ribulose 5-phosphate; Dimethylallyl diphosphate; Riboflavin; Ribitol; Reduced riboflavin; 5-Amino-6-(5'-phosphoribosylamino)uracil; 2,5-Diamino-6-(5-phospho-D-ribosylamino)pyrimidin-4(3H)-one; FADH2; Prenol; Lumichrome; Reduced FMN; Dimethylbenzimidazole; 6,7-Dimethyl-8-(D-ribityl)lumazine; 5-Amino-6-(5'-phospho-D-ribitylamino)uracil; 5-Amino-6-(1-D-ribitylamino)uracil; 7-Hydroxy-6-methyl-8-ribityllumazine; L-3,4-Dihydroxybutan-2-one 4-phosphate; 2-Amino-5-formylamino-6-(5-phospho-D-ribosylamino)pyrimidin-4(3H)-one; 2,5-Diamino-6-(5-phospho-D-ribitylamino)pyrimidin-4(3H)-one; Dimethylallyl phosphate; Prenylated FMNH2

This pathway is Riboflavin metabolism - Campylobacter sputorum.
KEGG pathway cspf00740
Class: Metabolism > Metabolism of cofactors and vitamins

[Related pathways]
Pentose phosphate pathway; Pentose and glucuronate interconversions; Purine metabolism; Porphyrin metabolism; Terpenoid backbone biosynthesis
